Nitrate reduction (assimilation) in Paenibacillus aquistagni

Class: Nitrogen metabolism. Proteins placed by automatic annotation (unreviewed entries).

Other members. Genes: SAMN06295960_0374 (A0A1X7IFN6)
